# Protein modification (part 2 of 2)

Organism: Brassica rapa
Source: MapMan bin assignment (PLAZA 5.0)

Protein modification > phosphorylation, continued:
BraA04t17842Z, BraA03t12378Z, BraA05t21474Z, BraA03t09588Z, BraA03t14072Z, BraA07t28838Z, BraA07t30991Z, BraA09t37022Z, BraA10t44567Z, BraA09t39914Z, BraA01t00873Z, BraA02t05945Z, BraA05t22288Z, BraA06t24186Z, BraA05t20521Z, BraA06t25895Z, BraA05t22840Z, BraA05t19566Z, BraA01t03238Z, BraA06t23769Z, BraA06t27317Z, BraA02t08638Z, BraA06t24568Z, BraA04t17135Z, BraA02t05103Z,
BraA09t40261Z, BraA04t16667Z, BraA01t00030Z, BraA03t11115Z, BraA05t21450Z, BraA06t26571Z, BraA03t12371Z, BraA04t17533Z, BraA01t00009Z, BraA02t09039Z, BraA04t16125Z, BraA01t03802Z, BraA06t27400Z, BraA02t09194Z, BraA06t23469Z, BraA09t38337Z, BraA01t01481Z, BraA07t29679Z, BraA09t39892Z, BraA03t11583Z, BraA05t20420Z, BraA02t07865Z, BraA03t10245Z, BraA07t30704Z, BraA06t23664Z,
BraA10t43834Z, BraA06t26702Z, BraA10t44731Z, BraA05t19078Z, BraA09t39724Z, BraA07t31215Z, BraA09t37074Z, BraA10t45277Z, BraA05t22642Z, BraA03t10311Z, BraA08t32498Z, BraA06t23310Z, BraA07t30996Z, BraA03t11584Z, BraA08t35301Z, BraA07t28817Z, BraA01t04619Z, BraA02t04891Z, BraA09t40643Z, BraA03t11480Z, BraA03t11322Z, BraA02t07966Z, BraA01t03095Z, BraA06t26578Z, BraA10t44491Z,
BraA03t11693Z, BraA09t39928Z, BraA04t17978Z, BraA04t18747Z, BraA05t19474Z, BraA06t27353Z, BraA07t29939Z, BraA01t02225Z, BraA09t40386Z, BraA04t16640Z, BraA09t38158Z, BraA06t27277Z, BraA02t08812Z, BraA07t30692Z, BraA10t44151Z, BraA08t32847Z, BraA08t33809Z, BraA02t04763Z, BraA10t44332Z, BraA06t23288Z, BraA05t21859Z, BraA08t34865Z, BraA05t21019Z, BraA06t26343Z, BraA02t05149Z,
BraA05t20409Z, BraA03t11205Z, BraA03t11030Z, BraA02t06676Z, BraA01t01691Z, BraA09t36673Z, BraA08t33231Z, BraA03t10724Z, BraA07t30127Z, BraA09t42121Z, BraA01t04080Z, BraA03t10295Z, BraA03t15088Z, BraA01t00672Z, BraA03t15309Z, BraA03t11959Z, BraA01t00853Z, BraA03t12768Z, BraA07t30619Z, BraA02t07526Z, BraA03t10014Z, BraA01t04332Z, BraA01t01541Z, BraA08t32409Z, BraA01t01687Z,
BraA09t37188Z, BraA02t06027Z, BraA06t23705Z, BraA03t13047Z, BraA01t03478Z, BraA10t43658Z, BraA04t16783Z, BraA06t27517Z, BraA09t36821Z, BraA08t34822Z, BraA03t11844Z, BraA01t01596Z, BraA03t11182Z, BraA07t30943Z, BraA09t36753Z, BraA01t00887Z, BraA08t34990Z, BraA07t30994Z, BraA09t36923Z, BraA03t10543Z, BraA01t04328Z, BraA01t02563Z, BraA10t45004Z, BraA04t16159Z, BraA05t19260Z,
BraA10t43406Z, BraA07t28568Z, BraA01t00882Z, BraA02t08963Z, BraA05t21715Z, BraA09t39190Z, BraA04t18050Z, BraA03t13843Z, BraA03t13891Z, BraA04t17477Z, BraA02t06854Z, BraA07t31197Z, BraA05t22421Z, BraA05t22738Z, BraA05t22316Z, BraA07t31968Z, BraA05t19333Z, BraA02t08254Z, BraA10t44011Z, BraA05t21844Z, BraA09t41818Z, BraA04t15928Z, BraA10t43968Z, BraA02t08886Z, BraA09t37315Z,
BraA06t25980Z, BraA03t15238Z, BraA06t26110Z, BraA09t40457Z, BraA01t04486Z, BraA10t42975Z, BraA05t20142Z, BraA03t13048Z, BraA07t31247Z, BraA04t17479Z, BraA06t25631Z, BraA01t00570Z, BraA06t23325Z, BraA09t37636Z, BraA03t10194Z, BraA10t42876Z, BraA03t09654Z, BraA09t37701Z, BraA02t05437Z, BraA10t43220Z, BraA09t41724Z, BraA06t26808Z, BraA04t17552Z, BraA01t01735Z, BraA06t25177Z,
BraA07t27833Z, BraA04t17442Z, BraA03t10961Z, BraA08t33110Z, BraA03t15273Z, BraA03t12575Z, BraA04t18095Z, BraA01t03167Z, BraA10t44738Z, BraA05t19458Z, BraA05t19201Z, BraA09t37278Z, BraA04t18916Z, BraA04t17385Z, BraA09t40913Z, BraA03t11832Z, BraA08t33937Z, BraA03t15144Z, BraA08t34440Z, BraA02t05623Z, BraA07t31729Z, BraA08t32965Z, BraA09t39923Z, BraA01t00285Z, BraA08t32289Z,
BraA06t27144Z, BraA06t27485Z, BraA08t34021Z, BraA09t37561Z, BraA08t33786Z, BraA07t29450Z, BraA05t20096Z, BraA01t04400Z, BraA04t17623Z, BraA03t10895Z, BraA10t44933Z, BraA02t05501Z, BraA02t08476Z, BraA07t30492Z, BraA02t06638Z, BraA02t06711Z, BraA07t29911Z, BraA01t00534Z, BraA10t44724Z, BraA03t09388Z, BraA02t06562Z, BraA05t20045Z, BraA09t40684Z, BraA01t02198Z, BraA04t18125Z,
BraA03t12065Z, BraA01t02337Z, BraA06t27679Z, BraA08t35473Z, BraA09t41953Z, BraA08t32235Z, BraA07t28622Z, BraA06t24089Z, BraA01t01394Z, BraA07t31825Z, BraA02t04757Z, BraA03t11228Z, BraA03t13155Z, BraA01t00847Z, BraA10t43825Z, BraA01t02135Z, BraA03t12606Z, BraA09t37529Z, BraA07t31367Z, BraA06t25302Z, BraA06t25710Z, BraA05t20515Z, BraA02t07819Z, BraA02t08919Z, BraA01t01963Z,
BraA07t28821Z, BraA01t04481Z, BraA09t41082Z, BraA09t36715Z, BraA09t37129Z, BraA02t05047Z, BraA04t17398Z, BraA07t30347Z, BraA07t30107Z, BraA06t23279Z, BraA08t32065Z, BraA07t29277Z, BraA04t17542Z, BraA10t44131Z, BraA03t12192Z, BraA02t09037Z, BraA07t28048Z, BraA10t45204Z, BraA02t07912Z, BraA07t31974Z, BraA08t33689Z, BraA09t36147Z, BraA09t36763Z, BraA08t32619Z, BraA03t10642Z,
BraA04t18887Z, BraA09t36765Z, BraA10t44103Z, BraA06t24383Z, BraA09t39935Z, BraA03t09862Z, BraA03t14871Z, BraA05t21597Z, BraA01t04637Z, BraA06t27069Z, BraA04t17942Z, BraA06t26413Z, BraA03t12565Z, BraA07t29262Z, BraA03t15288Z, BraA02t08728Z, BraA05t22242Z, BraA01t03551Z, BraA09t39187Z, BraA08t34474Z, BraA03t14148Z, BraA03t12482Z, BraA07t30144Z, BraA05t22901Z, BraA05t22863Z,
BraA07t29692Z, BraA08t34086Z, BraA03t11791Z, BraA08t32342Z, BraA04t16954Z, BraA07t30068Z, BraA02t06692Z, BraA02t08054Z, BraA10t43281Z, BraA07t31103Z, BraA09t41813Z, BraA09t42247Z, BraA02t06850Z, BraA03t14648Z, BraA03t13332Z, BraA09t39271Z, BraA05t20097Z, BraA03t15472Z, BraA08t34395Z, BraA03t14907Z, BraA07t31037Z, BraA07t30659Z, BraA09t36388Z, BraA06t27086Z, BraA03t11425Z,
BraA06t26326Z, BraA09t38584Z, BraA06t26705Z, BraA04t16849Z, BraA02t08334Z, BraA02t07384Z, BraA07t31976Z, BraA04t18715Z, BraA06t23677Z, BraA08t32266Z, BraA07t30931Z, BraA09t37511Z, BraA09t41765Z, BraA06t24771Z, BraA05t19606Z, BraA03t11270Z, BraA02t06633Z, BraA05t19387Z, BraA07t27928Z, BraA06t27251Z, BraA09t39959Z, BraA06t24475Z, BraA04t17378Z, BraA02t07775Z, BraA07t31054Z,
BraA03t11920Z, BraA08t34837Z, BraA03t13931Z, BraA09t37491Z, BraA08t35357Z, BraA10t45388Z, BraA06t23794Z, BraA04t17459Z, BraA07t31862Z, BraA06t23397Z, BraA08t33400Z, BraA05t22064Z, BraA09t36333Z, BraA05t22027Z, BraA09t36881Z, BraA01t04427Z, BraA05t20346Z, BraA04t16180Z, BraA04t18525Z, BraA03t13423Z, BraA08t35613Z, BraA05t20790Z, BraA02t05460Z, BraSC37t46127Z, BraA05t22319Z,
BraA03t13958Z, BraA07t32009Z, BraA08t33647Z, BraA06t26186Z, BraA09t38093Z, BraA01t02433Z, BraA06t26719Z, BraA05t21301Z, BraA01t03101Z, BraA02t05474Z, BraA09t41317Z, BraA05t22006Z, BraA06t26972Z, BraA06t27061Z, BraA05t22653Z, BraA03t10962Z, BraA03t12312Z, BraA06t23291Z, BraA01t01388Z, BraA05t20911Z, BraA01t04636Z, BraA10t43775Z, BraA10t44862Z, BraA06t23437Z, BraA09t39448Z,
BraA04t15935Z, BraA04t17258Z, BraA04t18507Z, BraA02t07811Z, BraA06t27726Z, BraA04t17128Z, BraA06t23841Z, BraA07t28415Z, BraA03t14482Z, BraA08t32947Z, BraA06t26544Z, BraA09t37135Z, BraA06t27533Z, BraA01t02938Z, BraA10t44459Z, BraA01t04612Z, BraA09t41681Z, BraA03t15293Z, BraA03t11213Z, BraA09t41281Z, BraA04t16669Z, BraA03t13569Z, BraA09t41868Z, BraA02t06710Z, BraA01t00661Z,
BraA01t03752Z, BraA03t13519Z, BraA01t01162Z, BraA10t43638Z, BraA05t23001Z, BraA06t25088Z, BraA08t33407Z, BraA03t12483Z, BraA03t13835Z, BraA05t21284Z, BraA03t12283Z, BraA07t29725Z, BraA03t11408Z, BraA03t12661Z, BraA01t00898Z, BraA10t43700Z, BraA02t05963Z, BraA03t15101Z, BraA02t05121Z, BraA10t43258Z, BraA07t31918Z, BraA06t25091Z, BraA07t28142Z, BraA05t19521Z, BraA07t30612Z,
BraA05t21797Z, BraA03t11656Z, BraA09t41886Z, BraA03t12134Z, BraA02t05604Z, BraA10t44799Z, BraA07t28182Z, BraA06t27028Z, BraA05t22983Z, BraA09t39474Z, BraA10t45298Z, BraA07t31394Z, BraA07t30350Z, BraA09t38448Z, BraA05t19625Z, BraA01t01179Z, BraA03t14529Z, BraA04t15966Z, BraA09t36944Z, BraA08t35342Z, BraA04t16881Z, BraA09t39108Z, BraA03t13106Z, BraA06t24977Z, BraA01t01387Z,
BraA03t12595Z, BraA06t27459Z, BraA02t04672Z, BraA02t08086Z, BraA09t36768Z, BraA08t33387Z, BraA01t03741Z, BraA01t03922Z, BraA09t40954Z, BraA10t42555Z, BraA06t24549Z, BraA09t36954Z, BraA06t23867Z, BraA01t02318Z, BraA01t00411Z, BraA09t40948Z, BraA06t26691Z, BraA01t04614Z, BraA10t44324Z, BraA07t30403Z, BraA08t34447Z, BraA01t00091Z, BraA01t01397Z, BraA07t30927Z, BraA07t28088Z,
BraA10t42325Z, BraA08t35272Z, BraA07t30654Z, BraA02t04714Z, BraA04t18471Z, BraA03t12978Z, BraA10t43988Z, BraA06t26138Z, BraA07t28792Z, BraA03t12986Z, BraA09t36209Z, BraA05t19552Z, BraA01t03158Z, BraA05t21225Z, BraA04t18440Z, BraA09t39557Z, BraA05t21873Z, BraA09t37884Z, BraA08t32144Z, BraA07t28826Z, BraA09t36010Z, BraA10t43216Z, BraA09t39951Z, BraA03t13752Z, BraA03t14232Z,
BraA02t05691Z, BraA09t38195Z, BraA09t41104Z, BraA02t05358Z, BraA05t22920Z, BraA08t33970Z, BraA10t44028Z, BraA06t24103Z, BraA09t40638Z, BraA01t03947Z, BraA07t31407Z, BraA05t22589Z, BraA06t25228Z, BraA09t40841Z, BraA01t00468Z, BraA04t18040Z, BraA09t39426Z, BraA03t11523Z, BraA01t01019Z, BraA05t20688Z, BraA03t10894Z, BraA03t15314Z, BraA03t13616Z, BraA09t41906Z, BraA10t43612Z,
BraA08t34394Z, BraA08t34444Z, BraA05t20186Z, BraA07t31584Z, BraA06t24219Z, BraA08t33485Z, BraA06t25744Z, BraA05t20458Z, BraA03t14362Z, BraA08t33837Z, BraA01t02779Z, BraA03t10680Z, BraA06t27145Z, BraA05t19948Z, BraA08t34772Z, BraA09t40519Z, BraA09t38414Z, BraA10t42805Z, BraA05t20459Z, BraA03t13239Z, BraA05t20432Z, BraA04t17448Z, BraA07t30009Z, BraA01t04032Z, BraA04t16199Z,
BraA03t11650Z, BraA10t44038Z, BraA10t44163Z, BraA05t19792Z, BraA10t44988Z, BraA02t06866Z, BraA02t09286Z, BraA06t27288Z, BraA10t43634Z, BraA03t10229Z, BraSC36t46037Z, BraA03t10560Z, BraA06t23316Z, BraA04t16271Z, BraA07t31114Z, BraA04t17963Z, BraA06t25227Z, BraA03t10221Z, BraA04t16442Z, BraA07t31653Z, BraA01t02333Z, BraA02t08440Z, BraA07t28819Z, BraA05t21921Z, BraA01t04187Z,
BraA09t41475Z, BraA06t27757Z, BraA10t42987Z, BraA03t09980Z, BraA03t13374Z, BraA09t38194Z, BraA09t40346Z, BraA06t25142Z, BraA05t21073Z, BraA03t13330Z, BraA03t12782Z, BraA10t43524Z, BraA07t28652Z, BraA05t19723Z, BraA03t15441Z, BraA02t07325Z, BraA09t39419Z, BraA09t37686Z, BraA03t10814Z, BraA01t03977Z, BraA07t29042Z, BraA08t35566Z, BraA10t42907Z, BraA08t34373Z, BraA03t11567Z,
BraA10t44335Z, BraA02t08962Z, BraA01t01341Z, BraA06t23948Z, BraA09t35726Z, BraA06t24386Z, BraA06t27187Z, BraA04t18853Z, BraA08t35267Z, BraA03t13174Z, BraA06t27778Z, BraA01t03556Z, BraA06t27265Z, BraA06t24431Z, BraA03t10583Z, BraSC37t46131Z, BraA02t09038Z, BraA04t16850Z, BraA08t35014Z, BraA07t31920Z, BraA04t17643Z, BraA07t29587Z, BraA10t45332Z, BraA09t40075Z, BraA01t01366Z,
BraA07t31051Z, BraA06t25226Z, BraA10t42352Z, BraA08t34646Z, BraA06t25850Z, BraA08t35448Z, BraA09t41966Z, BraA05t22379Z, BraA08t34833Z, BraA02t05856Z, BraA07t28492Z, BraA07t31427Z, BraA03t14540Z, BraA08t35416Z, BraA06t23972Z, BraA03t14756Z, BraA01t00294Z, BraA06t24626Z, BraA06t27232Z, BraA02t07298Z, BraA03t10637Z, BraA01t01395Z, BraA03t12440Z, BraA03t11194Z, BraA10t42586Z,
BraA07t31363Z, BraA10t42637Z, BraA06t23803Z, BraA02t08599Z, BraA09t35734Z, BraA08t35199Z, BraA06t26835Z, BraA09t36063Z, BraA04t16814Z, BraA07t28820Z, BraA07t30344Z, BraA08t32100Z, BraA02t09227Z, BraA10t43527Z, BraA03t14465Z, BraA07t29697Z, BraA05t20749Z, BraA09t40125Z, BraA06t23351Z, BraA03t10108Z, BraA10t43828Z, BraA09t41620Z, BraA03t10216Z, BraA03t12448Z, BraA07t31749Z,
BraA08t33713Z, BraA02t07307Z, BraA04t18759Z, BraA08t33782Z, BraA02t07129Z, BraA08t32268Z, BraA02t07098Z, BraA07t28249Z, BraA04t16259Z, BraA03t09390Z, BraA03t10829Z, BraA02t05454Z, BraA07t30925Z, BraA10t44092Z, BraA03t13315Z, BraA03t09744Z, BraA01t03785Z, BraA01t01514Z, BraA08t33459Z, BraA03t12441Z, BraA07t29571Z, BraA02t05850Z, BraA01t01139Z, BraA07t27982Z, BraA09t35839Z,
BraA02t07424Z, BraA08t33574Z, BraA01t00338Z, BraA06t23663Z, BraA10t43585Z, BraA09t42147Z, BraA02t08934Z, BraA06t23438Z, BraA10t44405Z, BraA05t22705Z, BraA02t05625Z, BraA08t33597Z, BraA07t27856Z, BraA03t12062Z, BraA10t44952Z, BraA02t04682Z, BraA10t45144Z, BraA04t16941Z, BraA01t04028Z, BraA05t20227Z, BraA05t22448Z, BraA08t33309Z, BraA09t38154Z, BraA04t18086Z, BraA07t31803Z,
BraA07t31333Z, BraA07t27977Z, BraA09t36655Z, BraA10t42513Z, BraA07t31195Z, BraA01t03090Z, BraA05t19354Z, BraA03t13844Z, BraA06t25695Z, BraA03t09471Z, BraA09t40364Z, BraA05t22482Z, BraA04t16779Z, BraA09t40345Z, BraA09t40746Z, BraA02t04943Z, BraA08t35426Z, BraA03t12517Z, BraA10t43823Z, BraA08t34501Z, BraA04t17622Z, BraA02t06776Z, BraA06t27493Z, BraA04t15785Z, BraA03t13521Z,
BraA10t44595Z, BraA07t31888Z, BraA06t24500Z, BraA04t15949Z, BraA01t00783Z, BraA09t37178Z, BraA03t15098Z, BraA03t12243Z, BraA09t38934Z, BraA02t05507Z, BraA06t26406Z, BraA07t31440Z, BraA02t05588Z, BraA08t34964Z, BraA01t03074Z, BraA08t33518Z, BraA07t28131Z, BraA10t42626Z, BraA10t44442Z, BraA05t19982Z, BraA07t31445Z, BraA02t08593Z, BraA09t39903Z, BraA03t13609Z, BraA05t20470Z,
BraA06t26452Z, BraA04t17815Z, BraA02t04728Z, BraA06t26438Z, BraA09t40143Z, BraA03t14348Z, BraA02t06966Z, BraA05t20716Z, BraA07t28223Z, BraA10t43835Z, BraA09t37017Z, BraA02t08854Z, BraA07t28385Z, BraA09t37057Z, BraA07t30178Z, BraA01t03175Z, BraA09t36558Z, BraA07t29855Z, BraA01t04121Z, BraA01t03879Z, BraA07t30636Z, BraA07t28630Z, BraA03t09559Z, BraA06t24513Z, BraA03t10747Z,
BraA03t14718Z, BraA01t00967Z, BraA09t41851Z, BraA09t38449Z, BraA06t23349Z, BraA04t18637Z, BraA05t20136Z, BraA08t35459Z, BraA01t01741Z, BraA01t02250Z, BraA05t21868Z, BraA09t39802Z, BraA04t17004Z, BraA10t42817Z, BraA01t01020Z, BraA06t27099Z, BraA09t41935Z, BraA01t00663Z, BraA06t25117Z, BraA09t40123Z, BraA01t03525Z, BraA02t07965Z, BraA09t38203Z, BraA07t28824Z, BraA06t24919Z,
BraA09t36629Z, BraA03t09484Z, BraA02t05334Z, BraA09t40962Z, BraA01t00318Z, BraA08t34785Z, BraA06t27401Z, BraA10t43331Z, BraA05t20399Z, BraA03t12227Z, BraA01t03718Z, BraA09t36564Z, BraA04t17403Z, BraA02t05737Z, BraA04t16821Z, BraA10t43832Z, BraA03t11974Z, BraA07t28429Z, BraA08t32963Z, BraA03t11451Z, BraA01t03206Z, BraA08t34376Z, BraA03t09415Z, BraA02t07662Z, BraA05t19507Z,
BraA01t02256Z, BraA03t11441Z, BraA08t33860Z, BraA03t11426Z, BraA01t03272Z, BraA07t31973Z, BraA10t42990Z, BraA04t17543Z, BraA03t09804Z, BraA09t38761Z, BraSC37t46165Z, BraA04t18687Z, BraA05t20850Z, BraA02t09323Z, BraA01t02239Z, BraA06t25761Z, BraA06t24859Z, BraA04t16083Z, BraA07t29761Z, BraA10t43852Z, BraA02t05822Z, BraA10t42480Z, BraA09t40057Z, BraA08t35061Z, BraA06t23828Z

Protein modification > ADP-ribosylation (8):
BraA10t43915Z, BraA05t20307Z, BraA03t12286Z, BraA04t17976Z, BraA05t20358Z, BraA02t07456Z, BraA04t17975Z, BraA04t17933Z

Protein modification > tyrosine sulfation (2):
- BraA06t23716Z
- BraA08t35443Z

Protein modification > S-nitrosylation (8):
- BraA03t13916Z
- BraA06t24696Z
- BraA06t27629Z
- BraA08t32627Z
- BraA09t37626Z
- BraA09t37675Z
- BraA09t39872Z
- BraA10t42955Z

Protein modification > S-glutathionylation (56):
BraA01t00498Z, BraA01t00863Z, BraA01t02095Z, BraA01t02096Z, BraA01t02097Z, BraA01t02099Z, BraA01t03468Z, BraA02t05204Z, BraA02t05461Z, BraA02t05575Z, BraA03t09869Z, BraA03t09972Z, BraA03t10222Z, BraA03t10987Z, BraA03t12396Z, BraA03t13378Z, BraA03t13379Z, BraA03t14024Z, BraA03t14900Z, BraA03t15214Z, BraA04t15759Z, BraA04t15760Z, BraA04t15763Z, BraA04t16989Z, BraA04t17211Z,
BraA04t18945Z, BraA05t19010Z, BraA05t19011Z, BraA05t20419Z, BraA06t25927Z, BraA07t27836Z, BraA07t28907Z, BraA07t30261Z, BraA07t30263Z, BraA08t33176Z, BraA08t33177Z, BraA08t33178Z, BraA08t33731Z, BraA08t33951Z, BraA09t36448Z, BraA09t36449Z, BraA09t39267Z, BraA09t40780Z, BraA09t40887Z, BraA09t40889Z, BraA09t40890Z, BraA09t42014Z, BraA09t42153Z, BraA09t42177Z, BraA10t42441Z,
BraA10t42507Z, BraA10t42804Z, BraA10t44027Z, BraA10t44161Z, BraA10t44502Z, BraA10t44646Z

Protein modification > hydroxylation (20):
BraA01t00271Z, BraA01t00272Z, BraA01t00273Z, BraA02t05473Z, BraA03t12639Z, BraA03t14686Z, BraA04t18709Z, BraA05t19343Z, BraA05t22892Z, BraA06t24741Z, BraA06t26302Z, BraA06t26968Z, BraA07t28127Z, BraA08t32759Z, BraA08t33690Z, BraA08t34113Z, BraA08t34879Z, BraA09t36002Z, BraA09t36662Z, BraA10t44139Z

Identifier: 18
Child terms with annotated genes: Protein modification > glycosylation (114); Protein modification > methylation (4); Protein modification > targeting peptide maturation (68); Protein modification > cysteine disulfide formation (28); Protein modification > protein folding (63); Protein modification > acetylation (15); Protein modification > lipidation (37); Protein modification > phosphorylation (1625); Protein modification > ADP-ribosylation (8); Protein modification > tyrosine sulfation (2); Protein modification > S-nitrosylation (8); Protein modification > S-glutathionylation (56); Protein modification > hydroxylation (20)
